Acetyl-CoA biosynthesis in Yoonia sediminilitoris

Class: Metabolic intermediate biosynthesis. Proteins placed by automatic annotation (unreviewed entries).

Sub-pathway: acetyl-CoA from acetate
Step 1 of 2: acetate kinase (EC 2.7.2.1). Genes: ackA (C8N45_11748, A0A2T6K7Q8)
  acetate + ATP = acetyl phosphate + ADP [RHEA:11352]
